One subsystem of AGORA2 Peptostreptococcus anaerobius 653 L, a genome-scale metabolic model of Peptostreptococcus anaerobius 653 L, version 2.01: 6 reactions and 7 genes.
Reactions are grouped by the subsystem they have in other AGORA2 strains.

1. N,N-Dimethylformamide amidohydrolase
   DMF|N,N-Dimethylmethanamide|N,N-Dimethylformamide + Water ⇌ Dimethylamine + Formate  (cytoplasm)
   Genes: HMPREF0631_RS03265

2. Glycoaldehyde:CO2 ligase, EC 4.1.1.40
   Carbon dioxide + glycolaldehyde → proton + 3-hydroxypyruvate  (cytoplasm)
   Genes: HMPREF0631_RS01360 [WP_002842954.1]

3. Glyoxylate Oxidase
   glyoxylate + Water + Nicotinamide adenine dinucleotide → 2 proton + Nicotinamide adenine dinucleotide - reduced + oxalate(2-)  (cytoplasm)
   Genes: HMPREF0631_RS07605 [WP_002844253.1]

4. Glycerate Kinase, EC 2.7.1.165, 2.7.1.31
   ATP + D-glycerate → D-Glycerate 2-phosphate + ADP + proton  (cytoplasm)
   Genes: HMPREF0631_RS06715

5. Glycolate dehydrogenase (NAD), EC 1.1.1.26
   glyoxylate + proton + Nicotinamide adenine dinucleotide - reduced → glycolate + Nicotinamide adenine dinucleotide  (cytoplasm)
   Genes: HMPREF0631_RS05395 [WP_002843937.1]

6. L(+)-tartrate dehydratase, EC 4.2.1.32
   L-tartrate → Water + Oxaloacetate  (cytoplasm)
   Genes: HMPREF0631_RS01070 or HMPREF0631_RS01065

Subsystem: Glyoxylate and dicarboxylate metabolism